A KEGG organism pathway
Organism: Scyliorhinus canicula (smaller spotted catshark) (Eukaryotes > Animals > other Vertebrates > Cartilaginous fishes)
Genes are placed on KEGG's reference pathway by orthology. The organism may not use every step.

Interactions and regulation (reference wiring, genes placed by orthology)
  ncbp1 binds ncbp2/119954219 [NCBP2] and upf1.
  nudt21 binds cpsf6/119971700 [CPSF6_7].
  clp1 binds pcf11.
  The complex of fip1l1a/119952381 [FIP1L1] + cpsf3 + cpsf2 + cpsf4/119953652 [CPSF4] binds the complex of wdr33 + wdr82 + ppp1cc/ppp1cb + ssu72.
  nxf1b binds nxt2.
  sympk binds the complex of cstf1 + cstf2 + cstf3.
  dazap1/msi1b/msi2b binds 119969747 [PABPC].
  119965037 [ETF1] binds the complex of upf1 + upf2 + upf3b/upf3a.
  The complex of upf1 + upf2 + upf3b/upf3a binds gspt1.
  gspt1 binds 119969747 [PABPC].
  smg1 binds ppp2cb group (ppp2cb, ppp2r1ba, ppp2r3c, ppp2r3a, ppp2r3b, ppp2r5eb, ppp2r5ca, ppp2r5a, 119962471 [PPP2C], 119965314 [PPP2C], 119957320 [PPP2R2], 119966971 [PPP2R5]) and smg7.
  smg1 activates upf1 by phosphorylation and binding.
  smg7 binds upf1.
  ppp2cb group binds smg6/119974362 [SMG6].
  smg6/119974362 [SMG6] binds upf1.

Genes
  rnmt (119972240): mRNA (guanine-N7-)-methyltransferase [K00565; EC 2.1.1.56]
  119965037: peptide chain release factor subunit 1 [K03265]
  gspt1 (119978683): peptide chain release factor subunit 3 [K03267]
  ppp2r1ba (119953889): serine/threonine-protein phosphatase 2A regulatory subunit A [K03456]
  119957320: serine/threonine-protein phosphatase 2A 55 kDa regulatory subunit B alpha isoform isoform X1 [K04354]
  119962471: serine\/threonine-protein phosphatase 2A catalytic subunit alpha isoform-like [K04382; EC 3.1.3.16]
  ppp2cb (119963488): (RefSeq) serine\/threonine-protein phosphatase 2A catalytic subunit beta isoform isoform X1 [K04382; EC 3.1.3.16]
  119965314: serine\/threonine-protein phosphatase 2A catalytic subunit alpha isoform [K04382; EC 3.1.3.16]
  sympk (119957793): symplekin [K06100]
  ppp1cc (119960560): serine/threonine-protein phosphatase PP1 catalytic subunit [K06269; EC 3.1.3.16]
  ppp1cb (119967052): serine/threonine-protein phosphatase PP1 catalytic subunit [K06269; EC 3.1.3.16]
  smg1 (119978925): (RefSeq) LOW QUALITY PROTEIN: serine/threonine-protein kinase SMG1 [K08873; EC 2.7.11.1]
  119974362: protein SMG6 [K11124; EC 3.1.-.-]
  smg6 (119975179): protein SMG6 [K11124; EC 3.1.-.-]
  ppp2r3c (119954890): serine/threonine-protein phosphatase 2A regulatory subunit B'' [K11583]
  ppp2r3a (119975805): serine/threonine-protein phosphatase 2A regulatory subunit B'' [K11583]
  ppp2r3b (119977371): serine/threonine-protein phosphatase 2A regulatory subunit B'' [K11583]
  ppp2r5eb (119951933): serine/threonine-protein phosphatase 2A regulatory subunit B' [K11584]
  ppp2r5ca (119953001): serine/threonine-protein phosphatase 2A regulatory subunit B' [K11584]
  119966971: serine/threonine-protein phosphatase 2A regulatory subunit B' [K11584]
  ppp2r5a (119973263): serine/threonine-protein phosphatase 2A regulatory subunit B' [K11584]
  119975509: ATP-dependent RNA helicase UAP56/SUB2 [K12812; EC 5.6.2.7]
  rbm8a (119963927): RNA-binding protein 8A [K12876]
  magoh (119964638): protein mago nashi [K12877]
  119970249: protein mago nashi [K12877]
  alyref (119952868): THO complex subunit 4 [K12881]
  ncbp1 (119970257): nuclear cap-binding protein subunit 1 [K12882]
  119954219: nuclear cap-binding protein subunit 2 [K12883]
  ncbp2 (119975780): nuclear cap-binding protein subunit 2 [K12883]
  eif4a3 (119970259): ATP-dependent RNA helicase [K13025; EC 5.6.2.7]
  fus (119954663): RNA-binding protein FUS [K13098]
  pnn (119954845): pinin [K13114]
  119969747: LOW QUALITY PROTEIN: embryonic polyadenylate-binding protein-like [K13126]
  srrm1 (119967285): serine/arginine repetitive matrix protein 1 [K13171]
  rngtt (119967174): mRNA-capping enzyme [K13917; EC 2.7.7.50, 3.6.1.74]
  nxf1b (119958994): nuclear RNA export factor [K14284]
  nxt2 (119952114): NTF2-related export protein 1/2 [K14285]
  pym1 (119958162): partner of Y14 and mago [K14294]
  casc3 (119953946): protein CASC3 [K14323]
  119957340: histone deacetylase complex subunit SAP18 [K14324]
  sap18 (119977519): histone deacetylase complex subunit SAP18 [K14324]
  rnps1 (119978202): RNA-binding protein with serine-rich domain 1 [K14325]
  upf1 (119952941): regulator of nonsense transcripts 1 [K14326; EC 5.6.2.5, 5.6.2.3]
  upf2 (119973570): regulator of nonsense transcripts 2 [K14327]
  upf3b (119951727): regulator of nonsense transcripts 3 [K14328]
  upf3a (119977725): regulator of nonsense transcripts 3 [K14328]
  119950926: poly(A) polymerase [K14376; EC 2.7.7.19]
  papolg (119972454): poly(A) polymerase [K14376; EC 2.7.7.19]
  nudt21 (119971467): cleavage and polyadenylation specificity factor subunit 5 [K14397]
  cpsf6 (119954675): cleavage and polyadenylation specificity factor subunit 6/7 [K14398]
  119971700: cleavage and polyadenylation specificity factor subunit 6/7 [K14398]
  clp1 (119966885): polyribonucleotide 5'-hydroxyl-kinase [K14399; EC 2.7.1.78]
  pcf11 (119977467): pre-mRNA cleavage complex 2 protein Pcf11 [K14400]
  cpsf2 (119951888): cleavage and polyadenylation specificity factor subunit 2 [K14402]
  cpsf3 (119967576): cleavage and polyadenylation specificity factor subunit 3 [K14403; EC 3.1.27.-]
  119953652: cleavage and polyadenylation specificity factor subunit 4 [K14404]
  cpsf4 (119978472): cleavage and polyadenylation specificity factor subunit 4 [K14404]
  119952381: pre-mRNA 3'-end-processing factor FIP1 [K14405]
  fip1l1a (119962913): pre-mRNA 3'-end-processing factor FIP1 [K14405]
  cstf1 (119969402): cleavage stimulation factor subunit 1 [K14406]
  cstf2 (119951962): cleavage stimulation factor subunit 2 [K14407]
  cstf3 (119971756): cleavage stimulation factor subunit 3 [K14408]
  smg7 (119964716): protein SMG7 [K14409]
  dazap1 (119953677): RNA-binding protein Musashi [K14411]
  msi1b (119963205): RNA-binding protein Musashi [K14411]
  msi2b (119975056): RNA-binding protein Musashi [K14411]
  hbs1l (119967200): elongation factor 1 alpha-like protein [K14416]
  wdr82 (119973846): COMPASS component SWD2 [K14962]
  wdr33 (119976020): polyadenylation factor subunit 2 [K15542]
  ssu72 (119979390): RNA polymerase II subunit A C-terminal domain phosphatase SSU72 [K15544; EC 3.1.3.16]
  119950607: ATP-dependent RNA helicase DDX19/DBP5 [K18655; EC 5.6.2.7]
  ddx19a (119979585): ATP-dependent RNA helicase DDX19/DBP5 [K18655; EC 5.6.2.7]
  gle1 (119955656): nucleoporin GLE1 [K18723]
  tardbpa (119979646): TAR DNA-binding protein 43 [K23600]

The pathway described above: mRNA surveillance pathway - Scyliorhinus canicula (smaller spotted catshark)
KEGG pathway scau03015
Class: Genetic Information Processing > Translation
